Other glycan degradation - Solanum verrucosum
KEGG pathway sver00511
Organism: Solanum verrucosum (Eukaryotes > Plants > Eudicots > Nightshade family)
Genes are placed on KEGG's reference pathway by orthology. The organism may not use every step.
Only part of this genome's gene assignments is listed here.
Class: Metabolism > Glycan biosynthesis and metabolism

Genes
125835980: beta-galactosidase [K01190; EC 3.2.1.23]
125819248: mannosyl-glycoprotein endo-beta-N-acetylglucosaminidase [K01227; EC 3.2.1.96]
125823151: N4-(beta-N-acetylglucosaminyl)-L-asparaginase [K01444; EC 3.5.1.26]
125832759: beta-galactosidase [K12309; EC 3.2.1.23]
125808730: uncharacterized protein LOC125808730 [K17108; EC 3.2.1.45]
